NAD(+) biosynthesis in Panagrellus redivivus

Class: Cofactor biosynthesis. Proteins placed by automatic annotation (unreviewed entries).

Sub-pathway: nicotinate D-ribonucleotide from nicotinate
Step 1 of 1: nicotinate phosphoribosyltransferase (EC 6.3.4.21). Genes: A0A7E4V363
  5-phospho-alpha-D-ribose 1-diphosphate + nicotinate + ATP + H2O = nicotinate beta-D-ribonucleotide + ADP + phosphate + diphosphate [RHEA:36163]

Sub-pathway: deamido-NAD(+) from nicotinate D-ribonucleotide
Step 1 of 1: nicotinate-nucleotide adenylyltransferase (EC 2.7.7.18); nicotinamide-nucleotide adenylyltransferase (EC 2.7.7.1). Genes: A0A7E4ZTX0
  nicotinate beta-D-ribonucleotide + ATP + H(+) = deamido-NAD(+) + diphosphate [RHEA:22860]
  beta-nicotinamide D-ribonucleotide + ATP + H(+) = diphosphate + NAD(+) [RHEA:21360]

Sub-pathway: NAD(+) from deamido-NAD(+) (L-Gln route)
Step 1 of 1: NAD(+) synthase (glutamine-hydrolyzing) (EC 6.3.5.1). Genes: A0A7E4ZZF8
  deamido-NAD(+) + L-glutamine + ATP + H2O = L-glutamate + AMP + diphosphate + NAD(+) + H(+) [RHEA:24384]

Sub-pathway: quinolinate from L-kynurenine
Step 1 of 3: kynurenine 3-monooxygenase (EC 1.14.13.9). Genes: A0A7E4VIH6
  L-kynurenine + NADPH + O2 + H(+) = 3-hydroxy-L-kynurenine + NADP(+) + H2O [RHEA:20545]
Step 2 of 3: kynureninase (EC 3.7.1.3). Genes: A0A7E4VHR7
  3-hydroxy-L-kynurenine + H2O = 3-hydroxyanthranilate + L-alanine + H(+) [RHEA:25143]
  L-kynurenine + H2O = anthranilate + L-alanine + H(+) [RHEA:16813]
Step 3 of 3: 3-hydroxyanthranilate 3,4-dioxygenase (EC 1.13.11.6). Genes: A0A7E4UUS0
  3-hydroxyanthranilate + O2 = (2Z,4Z)-2-amino-3-carboxymuconate 6-semialdehyde [RHEA:17953]
